Fatty acid biosynthesis in unclassified Clostridiales 4 (metagenomic species pangenome msp_0899)
Subsystem of Gut microbiome atlas model msp_0899, a genome-scale metabolic model of unclassified Clostridiales 4 (metagenomic species pangenome msp_0899). It holds 23 reactions.
The model file names no subsystems; reactions are grouped by the subsystem or pathway that their identifiers have in BiGG, VMH, KEGG or MetaCyc, so a group may be only a fragment of its pathway.

1. Acetyl-CoA:carbon-dioxide ligase (ADP-forming) (rxn00533), EC 6.4.1.2
   ATP + Acetyl-CoA + H2CO3 <-> ADP + Phosphate + H+ + Malonyl-CoA  (cytosol)

2. Palmitate:CoA ligase (AMP-forming) (rxn00947), EC 6.2.1.3
   ATP + CoA + H+ + Palmitate -> PPi + AMP + Palmitoyl-CoA  (cytosol)

3. (3R)-3-Hydroxybutanoyl-[acyl-carrier-protein] hydro-lyase (rxn05329), EC 4.2.1.58
   (R)-3-Hydroxybutanoyl-[acyl-carrier protein] <-> H2O + But-2-enoyl-[acyl-carrier protein]  (cytosol)

4. (3R)-3-Hydroxypalmitoyl-[acyl-carrier-protein]:NADP+ oxidoreductase (rxn05336), EC 1.1.1.100, 2.3.1.85, 2.3.1.86
   NADPH + H+ + 3-oxohexadecanoyl-acp -> NADP + R-3-hydroxypalmitoyl-acyl-carrierprotein-  (cytosol)

5. (3R)-3-Hydroxypalmitoyl-[acyl-carrier-protein] hydro-lyase (rxn05332), EC 2.3.1.85, 2.3.1.86, 4.2.1.61
   R-3-hydroxypalmitoyl-acyl-carrierprotein- <-> H2O + (2E)-Hexadecenoyl-[acp]  (cytosol)

6. (3R)-3-Hydroxyhexanoyl-[acyl-carrier-protein]:NADP+ oxidoreductase (rxn05337), EC 1.1.1.100, 2.3.1.85, 2.3.1.86
   NADPH + H+ + 3-Oxohexanoyl-[acp] -> NADP + D-3-Hydroxyhexanoyl-[acp]  (cytosol)

7. (3R)-3-Hydroxybutanoyl-[acyl-carrier-protein] hydro-lyase (rxn05330), EC 2.3.1.85, 2.3.1.86, 4.2.1.58
   D-3-Hydroxyhexanoyl-[acp] <-> H2O + (2E)-Hexenoyl-[acp]  (cytosol)

8. (3R)-3-Hydroxydecanoyl-[acyl-carrier-protein]:NADP+ oxidoreductase (rxn05338), EC 1.1.1.100, 2.3.1.85, 2.3.1.86
   NADPH + H+ + 3-oxodecanoyl-acp -> NADP + (R)-3-Hydroxydecanoyl-[acyl-carrier protein]  (cytosol)

9. (3R)-3-Hydroxybutanoyl-[acyl-carrier-protein] hydro-lyase (rxn05333), EC 2.3.1.85, 2.3.1.86, 4.2.1.58, 4.2.1.60, 4.2.1.61
   (R)-3-Hydroxydecanoyl-[acyl-carrier protein] <-> H2O + (2E)-Decenoyl-[acp]  (cytosol)

10. (3R)-3-Hydroxybutanoyl-[acyl-carrier protein]:NADP+ oxidoreductase (rxn05339), EC 1.1.1.100, 2.3.1.85, 2.3.1.86
   NADP + (R)-3-Hydroxybutanoyl-[acyl-carrier protein] <-> NADPH + H+ + Acetoacetyl-ACP  (cytosol)

11. (3R)-3-Hydroxydodecanoyl-[acyl-carrier-protein]:NADP+ oxidoreductase (rxn05340), EC 1.1.1.100, 2.3.1.85, 2.3.1.86
   NADPH + H+ + 3-oxododecanoyl-acp -> NADP + D-3-Hydroxydodecanoyl-[acp]  (cytosol)

12. (3R)-3-Hydroxybutanoyl-[acyl-carrier-protein] hydro-lyase (rxn05331), EC 2.3.1.85, 2.3.1.86, 4.2.1.58, 4.2.1.60, 4.2.1.61
   D-3-Hydroxydodecanoyl-[acp] <-> H2O + (2E)-Dodecenoyl-[acp]  (cytosol)

13. (3R)-3-Hydroxyoctanoyl-[acyl-carrier-protein]:NADP+ oxidoreductase (rxn05341), EC 1.1.1.100, 2.3.1.85, 2.3.1.86
   NADPH + H+ + 3-oxooctanoyl-acp -> NADP + (R)-3-Hydroxyoctanoyl-[acyl-carrier protein]  (cytosol)

14. (3R)-3-Hydroxybutanoyl-[acyl-carrier-protein] hydro-lyase (rxn05334), EC 2.3.1.85, 2.3.1.86, 4.2.1.58, 4.2.1.59, 4.2.1.61
   (R)-3-Hydroxyoctanoyl-[acyl-carrier protein] <-> H2O + (2E)-Octenoyl-[acp]  (cytosol)

15. (3R)-3-Hydroxytetradecanoyl-[acyl-carrier-protein]:NADP+ (rxn05342), EC 1.1.1.100, 2.3.1.85, 2.3.1.86
   NADPH + H+ + 3-oxotetradecanoyl-acp -> NADP + HMA  (cytosol)

16. (3R)-3-Hydroxypalmitoyl-[acyl-carrier-protein] hydro-lyase (rxn05335), EC 2.3.1.85, 2.3.1.86, 4.2.1.61
   HMA <-> H2O + (2E)-Tetradecenoyl-[acp]  (cytosol)

17. Oleoyl-[acyl-carrier-protein] hydrolase (rxn06251), EC 3.1.2.14
   H2O + Octadecenoyl-ACP -> H+ + Oleate + ACP  (cytosol)

18. Dodecanoyl-[acyl-carrier-protein] hydrolase (rxn06556), EC 3.1.2.21, 3.1.2.14
   H2O + Dodecanoyl-ACP -> H+ + ddca + ACP  (cytosol)

19. 3oxoacyl-acp reductase (c18:0) (rxn07577), EC 1.1.1.100
   NADPH + H+ + 3-Oxostearoyl-[acp] -> NADP + 3-Hydroxystearoyl-[acp]  (cytosol)

20. 3hydroxyacyl-acp dehydratase (c18:0) (rxn07578), EC 4.2.1.-
   H2O + (2E)-Octadecenoyl-[acp] -> 3-Hydroxystearoyl-[acp]  (cytosol)

21. fatty-acyl-ACP hydrolase (rxn08433), EC 3.1.2.14, 3.1.2.-
   H2O + Decanoyl-ACP -> H+ + Decanoate + ACP  (cytosol)

22. fatty-acyl-ACP hydrolase (rxn08438), EC 3.1.2.14, 3.1.2.-
   H2O + Octanoyl-ACP -> H+ + octanoate + ACP  (cytosol)

23. fatty-acyl-ACP hydrolase (rxn09456), EC 3.1.2.14
   H2O + Octadecanoyl-ACP -> H+ + ocdca + ACP  (cytosol)